MapMan bin: cell wall > precursor synthesis > sugar kinases > galacturonic acid kinase
Species: Physcomitrium patens
Database: MapMan bin assignment (MapMan 3, cosmoss V1.6)
Identifier: 10.1.30.1
Parent bin: cell wall > precursor synthesis > sugar kinases

Genes assigned to this bin (1):
- Pp1s156_77V6.1
